Purine nucleoside salvage in Marivirga sericea

Class: Purine metabolism. Proteins placed by automatic annotation (unreviewed entries).

Other members. Genes: SAMN05661096_03190 (A0A1X7KX29)
